Glycerophospholipid metabolism in Halococcoides cellulosivorans

Class: Membrane lipid metabolism. Proteins placed by automatic annotation (unreviewed entries).

Member: sn-glycerol-1-phosphate dehydrogenase (EC 1.1.1.261). Genes: egsA (HARCEL1_07665, A0A2R4X1E2)
  sn-glycerol 1-phosphate + NADP(+) = dihydroxyacetone phosphate + NADPH + H(+) [RHEA:21416]
  sn-glycerol 1-phosphate + NAD(+) = dihydroxyacetone phosphate + NADH + H(+) [RHEA:21412]
Member: CDP-2,3-bis-(O-geranylgeranyl)-sn-glycerol synthase (EC 2.7.7.67). Genes: carS (HARCEL1_02255, A0A2R4WYL3)
  2,3-bis-O-(geranylgeranyl)-sn-glycerol 1-phosphate + CTP + H(+) = CDP-2,3-bis-O-(geranylgeranyl)-sn-glycerol + diphosphate [RHEA:25690]
